Valine, leucine and isoleucine degradation - Pseudoleptotrichia goodfellowii
KEGG pathway lgo00280
Organism: Pseudoleptotrichia goodfellowii (Prokaryotes > Bacteria > Fusobacteriota > Pseudoleptotrichia)
Projected from a reference pathway through KEGG orthologs, so not all of it need apply to this organism.
Class: Metabolism > Amino acid metabolism

Reactions:
* L-Leucine <=> 4-Methyl-2-oxopentanoate. L-Leucine + 2-Oxoglutarate <=> 4-Methyl-2-oxopentanoate + L-Glutamate (R01090, EC 2.6.1.42). Catalysed by branched-chain amino acid aminotransferase: JCM16774_1639.
* Enzyme N6-(dihydrolipoyl)lysine => Enzyme N6-(lipoyl)lysine. Enzyme N6-(dihydrolipoyl)lysine + NAD+ <=> Enzyme N6-(lipoyl)lysine + NADH + H+ (R07618, EC 1.8.1.4). Catalysed by dihydrolipoyl dehydrogenase: lpdA (JCM16774_1756).
* Acetyl-CoA + Acetoacetyl-CoA => (S)-3-Hydroxy-3-methylglutaryl-CoA. (S)-3-Hydroxy-3-methylglutaryl-CoA + CoA <=> Acetyl-CoA + H2O + Acetoacetyl-CoA (R01978, EC 2.3.3.10). Catalysed by hydroxymethylglutaryl-CoA synthase: JCM16774_1626.
* (S)-Methylmalonate semialdehyde => Methylmalonate. (S)-Methylmalonate semialdehyde + NAD+ + H2O <=> Methylmalonate + NADH + H+ (R03869, EC 1.2.1.3). Catalysed by aldehyde dehydrogenase (NAD+): JCM16774_1208.
* L-Valine <=> 3-Methyl-2-oxobutanoic acid. L-Valine + 2-Oxoglutarate <=> 3-Methyl-2-oxobutanoic acid + L-Glutamate (R01214, EC 2.6.1.42). Catalysed by branched-chain amino acid aminotransferase: JCM16774_1639.
* L-Isoleucine <=> (S)-3-Methyl-2-oxopentanoic acid. L-Isoleucine + 2-Oxoglutarate <=> (S)-3-Methyl-2-oxopentanoic acid + L-Glutamate (R02199, EC 2.6.1.42). Catalysed by branched-chain amino acid aminotransferase: JCM16774_1639.
